Glutathione biosynthesis in Dyella choica

Class: Sulfur metabolism. Proteins placed by automatic annotation (unreviewed entries).

Sub-pathway: glutathione from L-cysteine and L-glutamate
Step 2 of 2: glutathione synthase (EC 6.3.2.3). Genes: gshB (EKH80_13950, A0A3S0PL39)
  gamma-L-glutamyl-L-cysteine + glycine + ATP = glutathione + ADP + phosphate + H(+) [RHEA:13557]
